Isopentenyl diphosphate biosynthesis via mevalonate pathway in Actinomyces radicidentis

Class: Isoprenoid biosynthesis. Proteins placed by automatic annotation (unreviewed entries).

Other members. Genes: AXF14_08835 (A0A0X8JF36), AXF14_08825 (A0A0X8JHA7)
